One subsystem of AGORA2 Escherichia coli FDAARGOS 170, a genome-scale metabolic model of Escherichia coli FDAARGOS 170, version 2.01: 18 reactions and 8 genes.

- L-alanyl-L-aspartate + Water ⇌ L-alanine + L-aspartate in the cytosol. Hydrolysis of L-alanyl-L-aspartate (EC 3.4.11.23), encoded by Escherichia_coli_FDAARGOS_170__.RAST.CDS.4440 or Escherichia_coli_FDAARGOS_170__.RAST.CDS.4836 or Escherichia_coli_FDAARGOS_170__.RAST.CDS.1899 or Escherichia_coli_FDAARGOS_170__.RAST.CDS.3686 or Escherichia_coli_FDAARGOS_170__.RAST.CDS.4278 or Escherichia_coli_FDAARGOS_170__.RAST.CDS.3788 or Escherichia_coli_FDAARGOS_170__.RAST.CDS.1779 or (Escherichia_coli_FDAARGOS_170__.RAST.CDS.4699 or Escherichia_coli_FDAARGOS_170__.RAST.CDS.3788).
- L-alanyl-L-glutamine + Water ⇌ L-alanine + L-glutamine in the cytosol. Hydrolysis of L-alanyl-L-glutamine (EC 3.4.11.23), encoded by Escherichia_coli_FDAARGOS_170__.RAST.CDS.4440 or Escherichia_coli_FDAARGOS_170__.RAST.CDS.4836 or Escherichia_coli_FDAARGOS_170__.RAST.CDS.1899 or Escherichia_coli_FDAARGOS_170__.RAST.CDS.3686 or Escherichia_coli_FDAARGOS_170__.RAST.CDS.4278 or Escherichia_coli_FDAARGOS_170__.RAST.CDS.3788 or Escherichia_coli_FDAARGOS_170__.RAST.CDS.1779 or (Escherichia_coli_FDAARGOS_170__.RAST.CDS.3788 or Escherichia_coli_FDAARGOS_170__.RAST.CDS.4699).
- L-alanyl-L-glutamate + Water ⇌ L-alanine + L-glutamate in the cytosol. Hydrolysis of L-alanyl-L-glutamate (EC 3.4.11.23), encoded by Escherichia_coli_FDAARGOS_170__.RAST.CDS.4440 or Escherichia_coli_FDAARGOS_170__.RAST.CDS.4836 or Escherichia_coli_FDAARGOS_170__.RAST.CDS.1899 or Escherichia_coli_FDAARGOS_170__.RAST.CDS.3686 or Escherichia_coli_FDAARGOS_170__.RAST.CDS.4278 or Escherichia_coli_FDAARGOS_170__.RAST.CDS.3788 or Escherichia_coli_FDAARGOS_170__.RAST.CDS.1779 or (Escherichia_coli_FDAARGOS_170__.RAST.CDS.4699 or Escherichia_coli_FDAARGOS_170__.RAST.CDS.3788).
- L-alanylglycine + Water ⇌ L-alanine + Glycine in the cytosol. Hydrolysis of L-alanylglycine (EC 3.4.11.23), encoded by Escherichia_coli_FDAARGOS_170__.RAST.CDS.4440 or Escherichia_coli_FDAARGOS_170__.RAST.CDS.4836 or Escherichia_coli_FDAARGOS_170__.RAST.CDS.1899 or Escherichia_coli_FDAARGOS_170__.RAST.CDS.3686 or Escherichia_coli_FDAARGOS_170__.RAST.CDS.4278 or Escherichia_coli_FDAARGOS_170__.RAST.CDS.3788 or Escherichia_coli_FDAARGOS_170__.RAST.CDS.1779 or (Escherichia_coli_FDAARGOS_170__.RAST.CDS.4699 or Escherichia_coli_FDAARGOS_170__.RAST.CDS.3788).
- L-alanyl-L-histidine + Water ⇌ L-alanine + L-histidine in the cytosol. Hydrolysis of L-alanyl-L-histidine (EC 3.4.11.23), encoded by Escherichia_coli_FDAARGOS_170__.RAST.CDS.4440 or Escherichia_coli_FDAARGOS_170__.RAST.CDS.4836 or Escherichia_coli_FDAARGOS_170__.RAST.CDS.1899 or Escherichia_coli_FDAARGOS_170__.RAST.CDS.3686 or Escherichia_coli_FDAARGOS_170__.RAST.CDS.4278 or Escherichia_coli_FDAARGOS_170__.RAST.CDS.3788 or Escherichia_coli_FDAARGOS_170__.RAST.CDS.1779 or (Escherichia_coli_FDAARGOS_170__.RAST.CDS.3788 or Escherichia_coli_FDAARGOS_170__.RAST.CDS.4699).
- L-alanyl-L-leucine + Water ⇌ L-alanine + L-leucine in the cytosol. Hydrolysis of L-alanyl-L-leucine (EC 3.4.11.23), encoded by Escherichia_coli_FDAARGOS_170__.RAST.CDS.4440 or Escherichia_coli_FDAARGOS_170__.RAST.CDS.4836 or Escherichia_coli_FDAARGOS_170__.RAST.CDS.1899 or Escherichia_coli_FDAARGOS_170__.RAST.CDS.3686 or Escherichia_coli_FDAARGOS_170__.RAST.CDS.4278 or Escherichia_coli_FDAARGOS_170__.RAST.CDS.3788 or Escherichia_coli_FDAARGOS_170__.RAST.CDS.1779 or (Escherichia_coli_FDAARGOS_170__.RAST.CDS.4699 or Escherichia_coli_FDAARGOS_170__.RAST.CDS.3788).
- L-alanyl-L-threonine + Water ⇌ L-alanine + L-threonine in the cytosol. Hydrolysis of L-alanyl-L-threonine (EC 3.4.11.23), encoded by Escherichia_coli_FDAARGOS_170__.RAST.CDS.4440 or Escherichia_coli_FDAARGOS_170__.RAST.CDS.4836 or Escherichia_coli_FDAARGOS_170__.RAST.CDS.1899 or Escherichia_coli_FDAARGOS_170__.RAST.CDS.3686 or Escherichia_coli_FDAARGOS_170__.RAST.CDS.4278 or Escherichia_coli_FDAARGOS_170__.RAST.CDS.3788 or Escherichia_coli_FDAARGOS_170__.RAST.CDS.1779 or (Escherichia_coli_FDAARGOS_170__.RAST.CDS.4699 or Escherichia_coli_FDAARGOS_170__.RAST.CDS.3788).
- Water + L-methionyl-L-alanine ⇌ L-alanine + L-methionine in the cytosol. Hydrolysis of L-methionyl-L-alanine (EC 3.4.11.23), encoded by Escherichia_coli_FDAARGOS_170__.RAST.CDS.4440 or Escherichia_coli_FDAARGOS_170__.RAST.CDS.4836 or Escherichia_coli_FDAARGOS_170__.RAST.CDS.1899 or Escherichia_coli_FDAARGOS_170__.RAST.CDS.3686 or Escherichia_coli_FDAARGOS_170__.RAST.CDS.4278 or Escherichia_coli_FDAARGOS_170__.RAST.CDS.3788 or Escherichia_coli_FDAARGOS_170__.RAST.CDS.1779 or (Escherichia_coli_FDAARGOS_170__.RAST.CDS.4699 or Escherichia_coli_FDAARGOS_170__.RAST.CDS.3788).
- Glycyl-L-methionine + Water ⇌ Glycine + L-methionine in the cytosol. Hydrolysis of Glycyl-L-methionine (EC 3.4.11.23), encoded by Escherichia_coli_FDAARGOS_170__.RAST.CDS.4440 or Escherichia_coli_FDAARGOS_170__.RAST.CDS.4836 or Escherichia_coli_FDAARGOS_170__.RAST.CDS.1899 or Escherichia_coli_FDAARGOS_170__.RAST.CDS.3686 or Escherichia_coli_FDAARGOS_170__.RAST.CDS.4278 or Escherichia_coli_FDAARGOS_170__.RAST.CDS.3788 or Escherichia_coli_FDAARGOS_170__.RAST.CDS.1779 or (Escherichia_coli_FDAARGOS_170__.RAST.CDS.3788 or Escherichia_coli_FDAARGOS_170__.RAST.CDS.4699).
- Glycyl-L-asparagine + Water ⇌ L-asparagine + Glycine in the cytosol. Hydrolysis of Glycyl-L-asparagine (EC 3.4.11.23), encoded by Escherichia_coli_FDAARGOS_170__.RAST.CDS.4440 or Escherichia_coli_FDAARGOS_170__.RAST.CDS.4836 or Escherichia_coli_FDAARGOS_170__.RAST.CDS.1899 or Escherichia_coli_FDAARGOS_170__.RAST.CDS.3686 or Escherichia_coli_FDAARGOS_170__.RAST.CDS.4278 or Escherichia_coli_FDAARGOS_170__.RAST.CDS.3788 or Escherichia_coli_FDAARGOS_170__.RAST.CDS.1779 or (Escherichia_coli_FDAARGOS_170__.RAST.CDS.4699 or Escherichia_coli_FDAARGOS_170__.RAST.CDS.3788).
- Glycyl-L-aspartate + Water ⇌ L-aspartate + Glycine in the cytosol. Hydrolysis of Glycyl-L-aspartate (EC 3.4.11.23), encoded by Escherichia_coli_FDAARGOS_170__.RAST.CDS.4440 or Escherichia_coli_FDAARGOS_170__.RAST.CDS.4836 or Escherichia_coli_FDAARGOS_170__.RAST.CDS.1899 or Escherichia_coli_FDAARGOS_170__.RAST.CDS.3686 or Escherichia_coli_FDAARGOS_170__.RAST.CDS.4278 or Escherichia_coli_FDAARGOS_170__.RAST.CDS.3788 or Escherichia_coli_FDAARGOS_170__.RAST.CDS.1779 or (Escherichia_coli_FDAARGOS_170__.RAST.CDS.3788 or Escherichia_coli_FDAARGOS_170__.RAST.CDS.4699).
- Glycyl-L-glutamine + Water ⇌ L-glutamine + Glycine in the cytosol. Hydrolysis of Glycyl-L-glutamine (EC 3.4.11.23), encoded by Escherichia_coli_FDAARGOS_170__.RAST.CDS.4440 or Escherichia_coli_FDAARGOS_170__.RAST.CDS.4836 or Escherichia_coli_FDAARGOS_170__.RAST.CDS.1899 or Escherichia_coli_FDAARGOS_170__.RAST.CDS.3686 or Escherichia_coli_FDAARGOS_170__.RAST.CDS.4278 or Escherichia_coli_FDAARGOS_170__.RAST.CDS.3788 or Escherichia_coli_FDAARGOS_170__.RAST.CDS.1779 or (Escherichia_coli_FDAARGOS_170__.RAST.CDS.3788 or Escherichia_coli_FDAARGOS_170__.RAST.CDS.4699).
- Glycyl-L-glutamate + Water ⇌ L-glutamate + Glycine in the cytosol. Hydrolysis of Glycyl-L-glutamate (EC 3.4.11.23), encoded by Escherichia_coli_FDAARGOS_170__.RAST.CDS.4440 or Escherichia_coli_FDAARGOS_170__.RAST.CDS.4836 or Escherichia_coli_FDAARGOS_170__.RAST.CDS.1899 or Escherichia_coli_FDAARGOS_170__.RAST.CDS.3686 or Escherichia_coli_FDAARGOS_170__.RAST.CDS.4278 or Escherichia_coli_FDAARGOS_170__.RAST.CDS.3788 or Escherichia_coli_FDAARGOS_170__.RAST.CDS.1779 or (Escherichia_coli_FDAARGOS_170__.RAST.CDS.3788 or Escherichia_coli_FDAARGOS_170__.RAST.CDS.4699).
- Glycylleucine + Water ⇌ Glycine + L-leucine in the cytosol. Hydrolysis of Glycylleucine (EC 3.4.11.2), encoded by Escherichia_coli_FDAARGOS_170__.RAST.CDS.4440 or Escherichia_coli_FDAARGOS_170__.RAST.CDS.4836 or Escherichia_coli_FDAARGOS_170__.RAST.CDS.1899 or Escherichia_coli_FDAARGOS_170__.RAST.CDS.3686 or Escherichia_coli_FDAARGOS_170__.RAST.CDS.4278 or Escherichia_coli_FDAARGOS_170__.RAST.CDS.3788 or Escherichia_coli_FDAARGOS_170__.RAST.CDS.1779 or (Escherichia_coli_FDAARGOS_170__.RAST.CDS.3788 or Escherichia_coli_FDAARGOS_170__.RAST.CDS.4699).
- Glycylphenylalanine + Water ⇌ Glycine + L-phenylalanine in the cytosol. Hydrolysis of Glycylphenylalanine (EC 3.4.11.2), encoded by Escherichia_coli_FDAARGOS_170__.RAST.CDS.4440 or Escherichia_coli_FDAARGOS_170__.RAST.CDS.4836 or Escherichia_coli_FDAARGOS_170__.RAST.CDS.1899 or Escherichia_coli_FDAARGOS_170__.RAST.CDS.3686 or Escherichia_coli_FDAARGOS_170__.RAST.CDS.4278 or Escherichia_coli_FDAARGOS_170__.RAST.CDS.3788 or Escherichia_coli_FDAARGOS_170__.RAST.CDS.1779 or (Escherichia_coli_FDAARGOS_170__.RAST.CDS.3788 or Escherichia_coli_FDAARGOS_170__.RAST.CDS.4699).
- Glycylproline + Water ⇌ Glycine + L-proline in the cytosol. Hydrolysis of Prolylglycine (EC 3.4.13.18), encoded by Escherichia_coli_FDAARGOS_170__.RAST.CDS.4440 or Escherichia_coli_FDAARGOS_170__.RAST.CDS.4836 or Escherichia_coli_FDAARGOS_170__.RAST.CDS.1899 or Escherichia_coli_FDAARGOS_170__.RAST.CDS.3686 or Escherichia_coli_FDAARGOS_170__.RAST.CDS.4278 or Escherichia_coli_FDAARGOS_170__.RAST.CDS.3788 or Escherichia_coli_FDAARGOS_170__.RAST.CDS.1779 or (Escherichia_coli_FDAARGOS_170__.RAST.CDS.4699 or Escherichia_coli_FDAARGOS_170__.RAST.CDS.3788).
- Glycyl-L-tyrosine + Water ⇌ Glycine + L-tyrosine in the cytosol. Hydrolysis of Glycyl-L-tyrosine (EC 3.4.11.23), encoded by Escherichia_coli_FDAARGOS_170__.RAST.CDS.4440 or Escherichia_coli_FDAARGOS_170__.RAST.CDS.4836 or Escherichia_coli_FDAARGOS_170__.RAST.CDS.1899 or Escherichia_coli_FDAARGOS_170__.RAST.CDS.3686 or Escherichia_coli_FDAARGOS_170__.RAST.CDS.4278 or Escherichia_coli_FDAARGOS_170__.RAST.CDS.3788 or Escherichia_coli_FDAARGOS_170__.RAST.CDS.1779 or (Escherichia_coli_FDAARGOS_170__.RAST.CDS.4699 or Escherichia_coli_FDAARGOS_170__.RAST.CDS.3788).
- Gly-Cys + Water → L-cysteine + Glycine in the cytosol. Gly-Cys aminopeptidase, encoded by Escherichia_coli_FDAARGOS_170__.RAST.CDS.4440 or Escherichia_coli_FDAARGOS_170__.RAST.CDS.4836 or Escherichia_coli_FDAARGOS_170__.RAST.CDS.1899 or Escherichia_coli_FDAARGOS_170__.RAST.CDS.3686 or Escherichia_coli_FDAARGOS_170__.RAST.CDS.4278 or Escherichia_coli_FDAARGOS_170__.RAST.CDS.3788 or Escherichia_coli_FDAARGOS_170__.RAST.CDS.1779 or (Escherichia_coli_FDAARGOS_170__.RAST.CDS.4699 or Escherichia_coli_FDAARGOS_170__.RAST.CDS.3788).

Genes: Escherichia_coli_FDAARGOS_170__.RAST.CDS.4440, Escherichia_coli_FDAARGOS_170__.RAST.CDS.4836, Escherichia_coli_FDAARGOS_170__.RAST.CDS.1899, Escherichia_coli_FDAARGOS_170__.RAST.CDS.3686, Escherichia_coli_FDAARGOS_170__.RAST.CDS.4278, Escherichia_coli_FDAARGOS_170__.RAST.CDS.3788, Escherichia_coli_FDAARGOS_170__.RAST.CDS.1779, Escherichia_coli_FDAARGOS_170__.RAST.CDS.4699

Subsystem: Peptide metabolism